Pathway: Flagellar assembly - Apilactobacillus apinorum
KEGG pathway aapn02040
Organism: Apilactobacillus apinorum (Prokaryotes > Bacteria > Bacilli > Apilactobacillus)
Derived from the reference map by orthology, which does not show that the pathway is active here.
Class: Cellular Processes > Cell motility

Genes
  AAPFHON13_13500: L-cystine ABC superfamily ATP binding cassette transporter, binding protein [K02424]
  AAPFHON13_07690: RNA polymerase sigma factor [K03086]
